L-isoleucine biosynthesis in Xylanibacter ruminicola 23

Class: Amino-acid biosynthesis. Proteins placed by automatic annotation (unreviewed entries).

Sub-pathway: L-isoleucine from 2-oxobutanoate
Step 1 of 4: acetolactate synthase (EC 2.2.1.6). Genes: ilvN (PRU_1076, D5ERZ9), ilvB (PRU_1077, D5ES00)
  2 pyruvate + H(+) = (2S)-2-acetolactate + CO2 [RHEA:25249]
Step 3 of 4: dihydroxy-acid dehydratase (EC 4.2.1.9). Genes: ilvD (PRU_1078, D5ES01)
  (2R,3R)-2,3-dihydroxy-3-methylpentanoate = (S)-3-methyl-2-oxopentanoate + H2O [RHEA:27694]
  (2R)-2,3-dihydroxy-3-methylbutanoate = 3-methyl-2-oxobutanoate + H2O [RHEA:24809]
Step 4 of 4: branched-chain-amino-acid transaminase (EC 2.6.1.42). Genes: ilvE (PRU_0166, D5EW09)
  L-valine + 2-oxoglutarate = 3-methyl-2-oxobutanoate + L-glutamate [RHEA:24813]
  L-leucine + 2-oxoglutarate = 4-methyl-2-oxopentanoate + L-glutamate [RHEA:18321]
  L-isoleucine + 2-oxoglutarate = (S)-3-methyl-2-oxopentanoate + L-glutamate [RHEA:24801]

Not placed at a step:
Other members. Genes: ilvC (PRU_0551, D5EXT9)
